Aminobenzoate degradation - Aerosticca soli
KEGG pathway rbd00627
Organism: Aerosticca soli (Prokaryotes > Bacteria > other Gammaproteobacteria > Aerosticca)
Projected from a reference pathway through KEGG orthologs, so not all of it need apply to this organism.
Only part of this genome's gene assignments is listed here.
Class: Metabolism > Xenobiotics biodegradation and metabolism

Reactions:
- Anthranilate => Catechol. Anthranilate + Oxygen + NADH + H+ <=> Catechol + Ammonia + CO2 + NAD+ (R00823, EC 1.14.12.1). Catalysed by anthranilate 1,2-dioxygenase large subunit: ALSL_0883; anthranilate 1,2-dioxygenase small subunit: ALSL_0884.
- Anthranilate => Catechol. Anthranilate + Oxygen + NADPH + H+ <=> Catechol + Ammonia + CO2 + NADP+ (R00825, EC 1.14.12.1). Catalysed by anthranilate 1,2-dioxygenase large subunit: ALSL_0883; anthranilate 1,2-dioxygenase small subunit: ALSL_0884.
- Benzoyl phosphate => Benzoate. Benzoyl phosphate + H2O <=> Benzoate + Orthophosphate (R01421, EC 3.6.1.7). Catalysed by acylphosphatase: ALSL_0929.
- 4-Hydroxy-3-methoxy-benzaldehyde => Vanillate. 4-Hydroxy-3-methoxy-benzaldehyde + NAD+ + H2O <=> Vanillate + NADH + H+ (R05699, EC 1.2.1.67). Catalysed by vanillin dehydrogenase: ALSL_0890.
- Phenol => 4-Hydroxybenzoate. 4-Hydroxybenzoate <=> Phenol + CO2 (R01238, EC 4.1.1.61). Catalysed by vanillate/4-hydroxybenzoate decarboxylase subunit C: ALSL_0889; vanillate/4-hydroxybenzoate decarboxylase subunit D: ALSL_0888.
- Benzamide => Benzoate. Benzamide + H2O <=> Benzoate + Ammonia (R05590, EC 3.5.1.4). Catalysed by amidase: ALSL_2006.
